Organism: Sporofaciens musculi. Proteins placed by automatic annotation (unreviewed entries).

Sub-pathway: phosphatidylglycerol from CDP-diacylglycerol
Step 1 of 2: CDP-diacylglycerol--glycerol-3-phosphate 1-phosphatidyltransferase (EC 2.7.8.5). Genes: pgsA (GN277_10225, A0A7X3SIV5)
  a CDP-1,2-diacyl-sn-glycerol + sn-glycerol 3-phosphate = a 1,2-diacyl-sn-glycero-3-phospho-(1'-sn-glycero-3'-phosphate) + CMP + H(+) [RHEA:12593]

Pathway: phosphatidylglycerol biosynthesis (phospholipid metabolism) in Sporofaciens musculi.
